A KEGG organism pathway
Organism: Etheostoma spectabile (orangethroat darter) (Eukaryotes > Animals > Fishes > other Teleostei)
Genes are placed on KEGG's reference pathway by orthology. The organism may not use every step.

[Reaction sequence 1 (genes listed for only part of it)]
1) Acetyl-CoA <=> Acetoacetyl-CoA. 2 Acetyl-CoA <=> CoA + Acetoacetyl-CoA (R00238, EC 2.3.1.9). Catalysed by acetyl-CoA C-acetyltransferase: acat1 (116701060), acat2 (116705848).
2) Acetoacetyl-CoA + Acetyl-CoA => (S)-3-Hydroxy-3-methylglutaryl-CoA. Reaction R01978. No gene is listed for this step.
3) (S)-3-Hydroxy-3-methylglutaryl-CoA => Acetoacetate + Acetyl-CoA. (S)-3-Hydroxy-3-methylglutaryl-CoA <=> Acetyl-CoA + Acetoacetate (R01360, EC 4.1.3.4). Catalysed by hydroxymethylglutaryl-CoA lyase: hmgcl (116670458), hmgcll1 (116705205).
4) Acetoacetate <=> (R)-3-Hydroxybutanoate. (R)-3-Hydroxybutanoate + NAD+ <=> Acetoacetate + NADH + H+ (R01361, EC 1.1.1.30). Catalysed by 3-hydroxybutyrate dehydrogenase: bdh1 (116672015).
5) From the product of step 3: Acetoacetate => Acetone. Reaction R01366. No gene is listed for this step.

[Reaction sequence 2 (genes listed for only part of it)]
1) L-Glutamate => 4-Aminobutanoate. L-Glutamate <=> 4-Aminobutanoate + CO2 (R00261, EC 4.1.1.15). Catalysed by glutamate decarboxylase: gad2 (116671891), gad1 (116697616), 116698757, gad3 (116699645).
2) 4-Aminobutanoate <=> Succinate semialdehyde. 4-Aminobutanoate + 2-Oxoglutarate <=> Succinate semialdehyde + L-Glutamate (R01648, EC 2.6.1.19). Catalysed by 4-aminobutyrate aminotransferase / (S)-3-amino-2-methylpropionate transaminase: abat (116703565).
3) Succinate semialdehyde => Succinate. Reaction R00713 or R00714. No gene is listed for this step.

[Further reactions]
* Acetoacetate <=> Acetoacetyl-CoA. Succinyl-CoA + Acetoacetate <=> Succinate + Acetoacetyl-CoA (R00410, EC 2.8.3.5). Catalysed by 3-oxoacid CoA-transferase: oxct1a (116689549).
* Acetoacetate => Acetoacetyl-CoA. ATP + Acetoacetate + CoA <=> AMP + Diphosphate + Acetoacetyl-CoA (R01357, EC 6.2.1.16). Catalysed by acetoacetyl-CoA synthetase: aacs (116689019).
* Butanoyl-CoA => Crotonoyl-CoA. Butanoyl-CoA + FAD <=> FADH2 + Crotonoyl-CoA (R01175, EC 1.3.8.1). Catalysed by butyryl-CoA dehydrogenase: acads (116679458).
* Crotonoyl-CoA <=> (S)-3-Hydroxybutanoyl-CoA. (S)-3-Hydroxybutanoyl-CoA <=> Crotonoyl-CoA + H2O (R03026, EC 4.2.1.17). Catalysed by enoyl-CoA hydratase: echs1 (116704973); enoyl-CoA hydratase / 3-hydroxyacyl-CoA dehydrogenase / 3,2-trans-enoyl-CoA isomerase: ehhadh (116698260); enoyl-CoA hydratase / long-chain 3-hydroxyacyl-CoA dehydrogenase: hadhab (116670345).
* (S)-3-Hydroxybutanoyl-CoA <=> Acetoacetyl-CoA. (S)-3-Hydroxybutanoyl-CoA + NAD+ <=> Acetoacetyl-CoA + NADH + H+ (R01975, EC 1.1.1.35). Catalysed by 3-hydroxyacyl-CoA dehydrogenase: hadh (116670538); enoyl-CoA hydratase / 3-hydroxyacyl-CoA dehydrogenase / 3,2-trans-enoyl-CoA isomerase: ehhadh.
* 2-Oxoglutarate => 2-Hydroxyglutarate. 2-Hydroxyglutarate + FAD <=> 2-Oxoglutarate + FADH2 (R03534, EC 1.1.99.2). Catalysed by 2-hydroxyglutarate dehydrogenase: l2hgdh (116669718).

This pathway is Butanoate metabolism - Etheostoma spectabile (orangethroat darter).
KEGG pathway esp00650
Class: Metabolism > Carbohydrate metabolism
